Organism: Brassica rapa
Source: MapMan bin assignment (PLAZA 5.0)

Component FtsZ1 (2):
BraA02t06041Z, BraA10t43347Z

Component FtsZ2 (2):
BraA04t18269Z, BraA09t40046Z

MapMan bin: Cell cycle organisation > organelle division > plastid division > FtsZ prokaryotic-tubulin filaments
Identifier: 13.6.1.1
Parent bin: Cell cycle organisation > organelle division > plastid division
Child terms with annotated genes: Cell cycle organisation > organelle division > plastid division > FtsZ prokaryotic-tubulin filaments > component FtsZ1 (2); Cell cycle organisation > organelle division > plastid division > FtsZ prokaryotic-tubulin filaments > component FtsZ2 (2)
